A KEGG organism pathway
Organism: Sphingobacterium thalpophilum (Prokaryotes > Bacteria > Bacteroidota > Sphingobacterium)
Projected from a reference pathway through KEGG orthologs, so not all of it need apply to this organism.

[Reactions]
* 1-Phosphatidyl-D-myo-inositol => Inositol 1-phosphate. 1-Phosphatidyl-D-myo-inositol + H2O <=> Inositol 1-phosphate + 1,2-Diacyl-sn-glycerol (R03332, EC 3.1.4.3). Catalysed by phospholipase C: plcN_1 (NCTC11429_00763).
* Phytic acid => D-myo-Inositol 1,2,4,5,6-pentakisphosphate. Phytic acid + H2O <=> D-myo-Inositol 1,2,4,5,6-pentakisphosphate + Orthophosphate (R03371, EC 3.1.3.8). Catalysed by 3-phytase: phyC (NCTC11429_01313).
* D-Glucose 6-phosphate <=> 1D-myo-Inositol 3-phosphate (R07324, EC 5.5.1.4). Catalysed by myo-inositol-1-phosphate synthase: NCTC11429_03431.

This pathway is Inositol phosphate metabolism - Sphingobacterium thalpophilum.
KEGG pathway stha00562
Class: Metabolism > Carbohydrate metabolism
